Lipoprotein biosynthesis (diacylglyceryl transfer) in Methylocystis bryophila

Class: Protein modification. Proteins placed by automatic annotation (unreviewed entries).

Member: phosphatidylglycerol--prolipoprotein diacylglyceryl transferase (EC 2.5.1.145). Genes: lgt (B1812_15075, A0A1W6MXD8)
  L-cysteinyl-[prolipoprotein] + a 1,2-diacyl-sn-glycero-3-phospho-(1'-sn-glycerol) = an S-1,2-diacyl-sn-glyceryl-L-cysteinyl-[prolipoprotein] + sn-glycerol 1-phosphate + H(+) [RHEA:56712]
